Malonyl-CoA biosynthesis in Fusarium odoratissimum

Class: Lipid metabolism. Proteins placed by automatic annotation (unreviewed entries).

Sub-pathway: malonyl-CoA from acetyl-CoA
Step 1 of 1: biotin carboxylase (EC 6.3.4.14); acetyl-CoA carboxylase (EC 6.4.1.2). Genes: FOC4_g10010742 (N1REZ4)
  N(6)-biotinyl-L-lysyl-[protein] + hydrogencarbonate + ATP = N(6)-carboxybiotinyl-L-lysyl-[protein] + ADP + phosphate + H(+) [RHEA:13501]
  hydrogencarbonate + acetyl-CoA + ATP = malonyl-CoA + ADP + phosphate + H(+) [RHEA:11308]
